One subsystem of EMBL GEMs Eudoraea adriatica DSM 19308, a genome-scale metabolic model of Eudoraea adriatica DSM 19308: 5 reactions and 4 genes.
The model file names no subsystems; reactions are grouped by the subsystem or pathway that their identifiers have in BiGG, VMH, KEGG or MetaCyc, so a group may be only a fragment of its pathway.

1. Glucan hydrolysis by beta-1,4- and beta-1,3 glucosidase
   3 H2O + Beta-1,3/1,4-glucan (Barley, n=4, Glc beta1->3,4 Glc) → 4 D-Glucose  (cytosol)
   Genes: WP_019668850.1 or WP_019669652.1 or WP_019670437.1

2. Glucan hydrolysis by beta-1,4- and beta-1,3 glucosidase
   5 H2O + Beta-1,3/1,4-glucan (Barley, n=6, Glc beta1->3,4 Glc) → 6 D-Glucose  (cytosol)
   Genes: WP_019668850.1 or WP_019669652.1 or WP_019670437.1

3. Glucan hydrolysis by beta-1,4- and beta-1,3 glucosidase
   249 H2O + Beta-1,3/1,4-glucan (Barley, n=1500, Glc beta1->3,4 Glc) → 250 Beta-1,3/1,4-glucan (Barley, n=6, Glc beta1->3,4 Glc)  (extracellular space)
   Genes: WP_019671289.1

4. Glucan hydrolysis by beta-1,4- and beta-1,3 glucosidase
   309 H2O + Beta-1,3/1,4-glucan (Barley, n=1500, Glc beta1->3,4 Glc) → 180 Beta-1,3/1,4-glucan (Barley, n=4, Glc beta1->3,4 Glc) + 130 Beta-1,3/1,4-glucan (Barley, n=6, Glc beta1->3,4 Glc)  (extracellular space)
   Genes: WP_019671289.1

5. Glucan hydrolysis by beta-1,4- and beta-1,3 glucosidase
   374 H2O + Beta-1,3/1,4-glucan (Barley, n=1500, Glc beta1->3,4 Glc) → 375 Beta-1,3/1,4-glucan (Barley, n=4, Glc beta1->3,4 Glc)  (extracellular space)
   Genes: WP_019671289.1

Genes: WP_019668850.1, WP_019669652.1, WP_019670437.1, WP_019671289.1

Subsystem: Glucan Metabolism